A KEGG organism pathway
Organism: Streptomyces lavendulae subsp. lavendulae (Prokaryotes > Bacteria > Actinomycetota > Streptomyces)
The steps and any description are KEGG's general ones. This genome's genes are matched to them by orthology.

## Genes
mpa (SLAV_29270): Proteasome-associated ATPase [K13527]
prcA (SLAV_29295): Proteasome subunit alpha [K03432; EC 3.4.25.1]
prcB (SLAV_29290): Proteasome subunit beta precursor [K03433; EC 3.4.25.1]

The pathway described above: Proteasome - Streptomyces lavendulae subsp. lavendulae
KEGG pathway slx03050
Class: Genetic Information Processing > Folding, sorting and degradation
